One subsystem of EMBL GEMs Salinivibrio proteolyticus DSM 19052, a genome-scale metabolic model of Salinivibrio proteolyticus DSM 19052: 5 reactions and 2 genes.
The model file names no subsystems; reactions are grouped by the subsystem or pathway that their identifiers have in BiGG, VMH, KEGG or MetaCyc, so a group may be only a fragment of its pathway.

- H+ + Nicotinamide adenine dinucleotide - reduced + O2 + 4-Hydroxyphenylacetate → H2O + Nicotinamide adenine dinucleotide + 3-4-Dihydroxyphenylacetate in the cytosol. 4 hydroxyphenylacetate 3 monooxygenase nadh (EC 1.14.14.9), encoded by WP_077674450.1.
- O2 + 3-4-Dihydroxyphenylacetate → H+ + 2-Hydroxy-5-carboxymethylmuconate-Semialdehyde in the cytosol. 3 4 dihydroxyphenylacetate 2 3 dioxygenase (EC 1.13.11.15), no gene assigned.
- H2O + Nicotinamide adenine dinucleotide + 2-Hydroxy-5-carboxymethylmuconate-Semialdehyde → 2 H+ + Nicotinamide adenine dinucleotide - reduced + 5-Carboxymethyl-2-hydroxymuconate in the cytosol. 4 carboxy 2 hydroxymuconate 6 semialdehyde dehydrogenase (EC 1.2.1.60), no gene assigned.
- 5-Carboxymethyl-2-hydroxymuconate → 5-Carboxy-2-oxohept-3-enedioate in the cytosol. 5 carboxymethyl 2 hydroxymuconate delta isomerase (EC 5.3.3.10), no gene assigned.
- H+ + 5-Carboxy-2-oxohept-3-enedioate → CO2 + 2-Hydroxyhepta-2-4-dienedioate in the cytosol. 5 carboxy 2 oxohept 3 enedioate decarboxylation, encoded by WP_077674478.1.

Genes: WP_077674450.1, WP_077674478.1

Subsystem: 4 hydroxyphenylacetate catabolism